L-serine biosynthesis I

Organism: Zea mays Oh7B
Source: MaizeGDB_E2P2_Oh7B E2P2 pathway table (computationally predicted pathway/genome database)

Steps:
1. 3-phospho-D-glycerate + NAD+ <=> H+ + 3-phosphooxypyruvate + NADH (EC 1.1.1.95; PGLYCDEHYDROG-RXN)
   enzyme: phosphoglycerate dehydrogenase, encoded by Zm00038ab041910, Zm00038ab068390, Zm00038ab069920, Zm00038ab099640, Zm00038ab406120, Zm00038ab443070
2. L-glutamate + 3-phosphooxypyruvate <=> O-phospho-L-serine + 2-oxoglutarate (EC 2.6.1.52; PSERTRANSAM-RXN)
   enzyme: phosphoserine transaminase, encoded by Zm00038ab004810
3. O-phospho-L-serine + H2O => L-serine + phosphate (EC 3.1.3.3; RXN0-5114; location: periplasm (sensu Gram-negative Bacteria), cytosol)
   enzyme: phosphoserine phosphatase, encoded by Zm00038ab008570, Zm00038ab038450, Zm00038ab039370, Zm00038ab060110, Zm00038ab169260, Zm00038ab199410, Zm00038ab291540, Zm00038ab362790, Zm00038ab395200

Genes (16): Zm00038ab041910, Zm00038ab068390, Zm00038ab069920, Zm00038ab099640, Zm00038ab406120, Zm00038ab443070, Zm00038ab004810, Zm00038ab008570, Zm00038ab038450, Zm00038ab039370, Zm00038ab060110, Zm00038ab169260, Zm00038ab199410, Zm00038ab291540, Zm00038ab362790, Zm00038ab395200

Identifier: SERSYN-PWY
Pathway class: L-serine Biosynthesis
Linked pathways: 3-phospho-D-glycerate -> glycolysis I (from glucose 6-phosphate); L-serine -> L-tryptophan biosynthesis -> glycine biosynthesis I -> L-cysteine biosynthesis I; 3-phospho-D-glycerate -> Glycolysis
Evidence in the reference record: experimental

Summary (from the reference record of this pathway):
Serine biosynthesis in plants proceeds by two pathways, the so called phosphorylated pathway and the glycolate pathway. In the phosphorylated pathway (depicted here), serine is derived from 3-phosphoglycerate, an intermediate of glycolysis. This pathway also operates in bacteria, yeast, and animals. In the glycolate pathway, which is part of photorespiration (photorespiration), serine is derived from glycolate via glycine. The glycolate pathway dominates in the photosynthetic tissues. Most of the serine produced in this pathway continues with the photorespiration pathway and is returned to Calvin cycle via hydroxypyruvate and glycerate. The phosphorylated pathway is thought to contribute to serine biosynthesis in the dark and in non-photosynthetic tissues. Genes of the phosphorylated pathway are upregulated by high salinity, flood and cold. It indicates that the phosphorylated pathway is also important in supplying serine under environmental stresses.
